One subsystem of phaeogem Aureococcus anophagefferens, a genome-scale metabolic model of Aureococcus anophagefferens: 3 reactions and 5 genes.

1. RXN-14693
   D-glucopyranuronate ⇌ aldehydo-D-glucuronate  (cytosol)

2. L-glucuronate reductase
   aldehydo-D-glucuronate + NADPH + H+ → L-gulonate + NADP+  (cytosol)
   Genes: EGB09547

3. L-Gulono-1,4-lactone lactonohydrolase
   H2O + L-gulono-1,4-lactone ⇌ H+ + L-gulonate  (cytosol)
   Genes: (EGB10679) or (EGB05239) or (EGB01988) or (EGB07054)

Genes: EGB09547, EGB10679, EGB05239, EGB01988, EGB07054

Subsystem: L-ascorbate biosynthesis IV (animals, D-glucuronate pathway)